# Aminobenzoate degradation - Mycobacterium avium 104
KEGG pathway mav00627
Organism: Mycobacterium avium 104 (Prokaryotes > Bacteria > Actinomycetota > Mycobacterium)
Derived from the reference map by orthology, which does not show that the pathway is active here.
Class: Metabolism > Xenobiotics biodegradation and metabolism

Reactions
  Benzoyl phosphate => Benzoate. Benzoyl phosphate + H2O <=> Benzoate + Orthophosphate (R01421, EC 3.6.1.7). Catalysed by acylphosphatase: MAV_3779.
  Crotonoyl-CoA => (S)-3-Hydroxybutanoyl-CoA. (S)-3-Hydroxybutanoyl-CoA <=> Crotonoyl-CoA + H2O (R03026, EC 4.2.1.17). Catalysed by enoyl-CoA hydratase: MAV_1195, MAV_1678, MAV_3307, MAV_3904.
  Thiobenzamide => Thiobenzamide S-oxide. Thiobenzamide + Oxygen + NADPH + H+ <=> Thiobenzamide S-oxide + NADP+ + H2O (R07836, EC 1.14.13.-). Catalysed by monooxygenase: MAV_0175.
  Thiobenzamide S-oxide => Thiobenzamide S,S-dioxide. Thiobenzamide S-oxide + NADPH + H+ + Oxygen <=> Thiobenzamide S,S-dioxide + NADP+ + H2O (R07837, EC 1.14.13.-). Catalysed by monooxygenase: MAV_0175.
  Benzamide => Benzoate. Benzamide + H2O <=> Benzoate + Ammonia (R05590, EC 3.5.1.4). Catalysed by amidase: MAV_0676, MAV_1414, MAV_2032.
